Glycine, serine, alanine, and threonine metabolism in Slackia heliotrinireducens DSM 20476
Subsystem of EMBL GEMs Slackia heliotrinireducens DSM 20476, a genome-scale metabolic model of Slackia heliotrinireducens DSM 20476. It holds 3 reactions and 3 genes.
The model file names no subsystems; reactions are grouped by the subsystem or pathway that their identifiers have in BiGG, VMH, KEGG or MetaCyc, so a group may be only a fragment of its pathway.

1. HSDx, EC 1.1.1.3
   L-Homoserine + NAD+ <=> L-Aspartate 4-semialdehyde + H+ + NADH  (cytosol)
   Genes: WP_012799733.1

2. L-allo-Threonine Aldolase, EC 4.1.2.5
   L-Allo-threonine => Acetaldehyde + Glycine  (cytosol)
   Genes: WP_012799265.1

3. Threonine aldolase, EC 4.1.2.5
   L-Threonine => Acetaldehyde + Glycine  (cytosol)
   Genes: WP_012797972.1 or WP_012799265.1

Genes: WP_012799733.1, WP_012799265.1, WP_012797972.1